Organism: Trifolium pratense
Source: MapMan bin assignment (PLAZA 5.0)

Genes assigned to this bin (3):
- TPR.G25078
- TPR.G27822
- TPR.G40366

MapMan bin: RNA biosynthesis > DNA-dependent RNA polymerase (Pol) complexes > Pol V catalytic components > subunit 1
Identifier: 15.1.5.1
Parent bin: RNA biosynthesis > DNA-dependent RNA polymerase (Pol) complexes > Pol V catalytic components
